Tricarboxylic acid cycle in Sphingobium yanoikuyae ATCC 51230

Class: Carbohydrate metabolism. Proteins placed by automatic annotation (unreviewed entries).

Sub-pathway: succinate from succinyl-CoA (ligase route)
Step 1 of 1: succinate--CoA ligase (ADP-forming) (EC 6.2.1.5); succinate--CoA ligase (GDP-forming) (EC 6.2.1.4). Genes: sucD (HMPREF9718_03545, K9D4P4)
  succinate + ATP + CoA = succinyl-CoA + ADP + phosphate [RHEA:17661]
  GTP + succinate + CoA = succinyl-CoA + GDP + phosphate [RHEA:22120]
Step 1 of 1: succinate--CoA ligase (ADP-forming) (EC 6.2.1.5); succinate--CoA ligase (GDP-forming) (EC 6.2.1.4); malate--CoA ligase (EC 6.2.1.9). Genes: sucC (HMPREF9718_00713, K9CW04)
  succinate + ATP + CoA = succinyl-CoA + ADP + phosphate [RHEA:17661]
  GTP + succinate + CoA = succinyl-CoA + GDP + phosphate [RHEA:22120]
  (S)-malate + ATP + CoA = (S)-malyl-CoA + ADP + phosphate [RHEA:26193]

Sub-pathway: fumarate from succinate (eukaryal route)
Step 1 of 1: succinate dehydrogenase (EC 1.3.5.1). Genes: HMPREF9718_03541 (K9CPQ4), HMPREF9718_02871 (K9CTS7)
  a quinone + succinate = fumarate + a quinol [RHEA:40523]

Sub-pathway: (S)-malate from fumarate
Step 1 of 1: fumarate hydratase (EC 4.2.1.2). Genes: fumC (HMPREF9718_01502, K9DF58)
  (S)-malate = fumarate + H2O [RHEA:12460]

Sub-pathway: oxaloacetate from (S)-malate (quinone route)
Step 1 of 1: malate dehydrogenase (quinone) (EC 1.1.5.4). Genes: mqo (HMPREF9718_00197, K9D1J1)
  (S)-malate + a quinone = a quinol + oxaloacetate [RHEA:46012]

Sub-pathway: isocitrate from oxaloacetate
Step 1 of 2: citrate synthase (unknown stereospecificity) (EC 2.3.3.16); citrate (Si)-synthase (EC 2.3.3.1). Genes: HMPREF9718_00467 (K9D0U0)
  oxaloacetate + acetyl-CoA + H2O = citrate + CoA + H(+) [RHEA:16845]
Step 2 of 2: aconitate hydratase (EC 4.2.1.3); 2-methylisocitrate dehydratase (EC 4.2.1.99). Genes: HMPREF9718_03686 (K9CRV4)
  citrate = D-threo-isocitrate [RHEA:10336]
  (2S,3R)-3-hydroxybutane-1,2,3-tricarboxylate = 2-methyl-cis-aconitate + H2O [RHEA:17941]

Not placed at a step:
Other members. Genes: HMPREF9718_02870 (K9D8X5)
